Phospholipid metabolism in Urocitellus parryii

Class: Lipid metabolism. Proteins placed by automatic annotation (unreviewed entries).

Member: 1-acylglycerophosphocholine O-acyltransferase (EC 2.3.1.23); 1-acylglycerol-3-phosphate O-acyltransferase (EC 2.3.1.51); 1-alkylglycerophosphocholine O-acetyltransferase (EC 2.3.1.67); plasmalogen synthase (EC 2.3.1.25). Genes: LPCAT2 (A0A8D2HXJ6)
  a 1-acyl-sn-glycero-3-phosphocholine + an acyl-CoA = a 1,2-diacyl-sn-glycero-3-phosphocholine + CoA [RHEA:12937]
  1-hexadecanoyl-sn-glycero-3-phosphocholine + (9Z)-octadecenoyl-CoA = 1-hexadecanoyl-2-(9Z-octadecenoyl)-sn-glycero-3-phosphocholine + CoA [RHEA:35991]
  a 1-acyl-sn-glycero-3-phosphate + an acyl-CoA = a 1,2-diacyl-sn-glycero-3-phosphate + CoA [RHEA:19709]
  a 1-O-alkyl-sn-glycero-3-phosphocholine + acetyl-CoA = a 1-O-alkyl-2-acetyl-sn-glycero-3-phosphocholine + CoA [RHEA:18461]
  a 1-O-(1Z-alkenyl)-sn-glycero-3-phosphocholine + an acyl-CoA = a 1-O-(1Z-alkenyl)-2-acyl-sn-glycero-3-phosphocholine + CoA [RHEA:10344]
  1-hexadecanoyl-sn-glycero-3-phosphocholine + acetyl-CoA = 1-hexadecanoyl-2-acetyl-sn-glycero-3-phosphocholine + CoA [RHEA:37703]
  1-O-hexadecyl-sn-glycero-3-phosphocholine + acetyl-CoA = 1-O-hexadecyl-2-acetyl-sn-glycero-3-phosphocholine + CoA [RHEA:37719]
  1-hexadecanoyl-sn-glycero-3-phosphate + (9Z)-octadecenoyl-CoA = 1-hexadecanoyl-2-(9Z-octadecenoyl)-sn-glycero-3-phosphate + CoA [RHEA:33187]
  1-(9Z-octadecenoyl)-sn-glycero-3-phosphate + (9Z)-octadecenoyl-CoA = 1,2-di-(9Z-octadecenoyl)-sn-glycero-3-phosphate + CoA [RHEA:37131]
  1-octadecanoyl-sn-glycero-3-phosphate + (9Z)-octadecenoyl-CoA = 1-octadecanoyl-2-(9Z-octadecenoyl)-sn-glycero-3-phosphate + CoA [RHEA:37163]
  1-(9Z-octadecenoyl)-sn-glycero-3-phosphate + tetradecanoyl-CoA = 1-(9Z)-octadecenoyl-2-tetradecanoyl-sn-glycero-3-phosphate + CoA [RHEA:37171]
  1-octadecanoyl-sn-glycero-3-phosphocholine + acetyl-CoA = 1-octadecanoyl-2-acetyl-sn-glycero-3-phosphocholine + CoA [RHEA:37707]
  nonadecanoyl-CoA + 1-(9Z-octadecenoyl)-sn-glycero-3-phosphate = 1-(9Z)-octadecenoyl-2-nonadecanoyl-sn-glycero-3-phosphate + CoA [RHEA:37595]
  1-O-octadecyl-sn-glycero-3-phosphocholine + (5Z,8Z,11Z,14Z)-eicosatetraenoyl-CoA = 1-O-octadecyl-2-(5Z,8Z,11Z,14Z)-eicosatetraenoyl-sn-glycero-3-phosphocholine + CoA [RHEA:37747]
  1-(9Z-octadecenoyl)-sn-glycero-3-phosphate + (9Z,12Z)-octadecadienoyl-CoA = 1-(9Z)-octadecenoyl-2-(9Z,12Z)-octadecadienoyl-sn-glycero-3-phosphate + CoA [RHEA:37159]
  1-heptadecanoyl-sn-glycero-3-phosphate + (9Z)-octadecenoyl-CoA = 1-heptadecanoyl-2-(9Z)-octadecenoyl-sn-glycero-3-phosphate + CoA [RHEA:37151]
  1-O-octadecyl-sn-glycero-3-phosphocholine + acetyl-CoA = 1-O-octadecyl-2-acetyl-sn-glycero-3-phosphocholine + CoA [RHEA:37699]
  a 1-O-(1Z-alkenyl)-sn-glycero-3-phosphocholine + acetyl-CoA = 1-O-(1Z)-alkenyl-2-acetyl-sn-glycero-3-phosphocholine + CoA [RHEA:37711]
  pentadecanoyl-CoA + 1-(9Z-octadecenoyl)-sn-glycero-3-phosphate = 1-(9Z)-octadecenoyl-2-pentadecanoyl-sn-glycero-3-phosphate + CoA [RHEA:37175]
  1-(9Z-octadecenoyl)-sn-glycero-3-phosphate + hexadecanoyl-CoA = 1-(9Z)-octadecenoyl-2-hexadecanoyl-sn-glycero-3-phosphate + CoA [RHEA:37143]
  heptadecanoyl-CoA + 1-(9Z-octadecenoyl)-sn-glycero-3-phosphate = 1-(9Z)-octadecenoyl-2-heptadecanoyl-sn-glycero-3-phosphate + CoA [RHEA:37155]
Member: phosphatidate phosphatase (EC 3.1.3.4); diacylglycerol diphosphate phosphatase (EC 3.6.1.75). Genes: PLPP5 (A0A8D2INV9), PLPP4 (A0A8D2KER2)
  a 1,2-diacyl-sn-glycero-3-phosphate + H2O = a 1,2-diacyl-sn-glycerol + phosphate [RHEA:27429]
  1-(9Z-octadecenoyl)-sn-glycero-3-phosphate + H2O = 1-(9Z-octadecenoyl)-sn-glycerol + phosphate [RHEA:39835]
  a 1,2-diacyl-sn-glycerol 3-diphosphate + H2O = a 1,2-diacyl-sn-glycero-3-phosphate + phosphate + H(+) [RHEA:27449]
  1,2-dioctanoyl-sn-glycero-3-diphosphate + H2O = 1,2-dioctanoyl-sn-glycero-3-phosphate + phosphate + H(+) [RHEA:42856]
  1,2-dioctanoyl-sn-glycero-3-phosphate + H2O = 1,2-dioctanoyl-sn-glycerol + phosphate [RHEA:42860]
Member: phosphatidate phosphatase (EC 3.1.3.4); diacylglycerol diphosphate phosphatase (EC 3.6.1.75); 2-lysophosphatidate phosphatase (EC 3.1.3.106). Genes: PLPP1 (A0A8D2H2Z8)
  a 1,2-diacyl-sn-glycero-3-phosphate + H2O = a 1,2-diacyl-sn-glycerol + phosphate [RHEA:27429]
  N-(9Z-octadecenoyl)-ethanolamine phosphate + H2O = N-(9Z-octadecenoyl) ethanolamine + phosphate [RHEA:62160]
  sphing-4-enine 1-phosphate + H2O = sphing-4-enine + phosphate [RHEA:27518]
  an N-acylsphing-4-enine 1-phosphate + H2O = an N-acylsphing-4-enine + phosphate [RHEA:33743]
  1,2-di-(9Z-octadecenoyl)-sn-glycero-3-phosphate + H2O = 1,2-di-(9Z-octadecenoyl)-sn-glycerol + phosphate [RHEA:43244]
  N-(octanoyl)-sphing-4-enine-1-phosphate + H2O = N-octanoylsphing-4-enine + phosphate [RHEA:62040]
  (9Z)-octadecenoyl-sn-glycero-3-phosphate + H2O = (9Z-octadecenoyl)-glycerol + phosphate [RHEA:50884]
  1,2-dihexadecanoyl-sn-glycero-3-phosphate + H2O = 1,2-dihexadecanoyl-sn-glycerol + phosphate [RHEA:43236]
  a monoacyl-sn-glycero-3-phosphate + H2O = a monoacylglycerol + phosphate [RHEA:46736]
  1-(9Z-octadecenoyl)-sn-glycero-3-phosphate + H2O = 1-(9Z-octadecenoyl)-sn-glycerol + phosphate [RHEA:39835]
  a 1,2-diacyl-sn-glycerol 3-diphosphate + H2O = a 1,2-diacyl-sn-glycero-3-phosphate + phosphate + H(+) [RHEA:27449]
  a 1-acyl-sn-glycero-3-phosphate + H2O = a 1-acyl-sn-glycerol + phosphate [RHEA:33155]
  1-hexadecanoyl-2-(9Z-octadecenoyl)-sn-glycero-3-phosphate + H2O = 1-hexadecanoyl-2-(9Z-octadecenoyl)-sn-glycerol + phosphate [RHEA:41255]
Other members. Genes: LPCAT1 (A0A8D2HJ31)
